A KEGG organism pathway
Organism: Sorangium sp. So ce836 (Prokaryotes > Bacteria > Myxococcota > Sorangium)
The steps and any description are KEGG's general ones. This genome's genes are matched to them by orthology.
Only part of this genome's gene assignments is listed here.

Genes
* metH (NQZ70_07306): 5-methyltetrahydrofolate--homocysteine methyltransferase [K00548; EC 2.1.1.13]
* glyA (NQZ70_08034): glycine hydroxymethyltransferase [K00600; EC 2.1.2.1]
* yqgN (NQZ70_08347): 5-formyltetrahydrofolate cyclo-ligase [K01934; EC 6.3.3.2]

This pathway is Folate transport and metabolism - Sorangium sp. So ce836.
KEGG pathway sorg04981
Class: Organismal Systems > Digestive system
